Pathway: Inositol phosphate metabolism - Ascochyta rabiei
KEGG pathway arab00562
Organism: Ascochyta rabiei (Eukaryotes > Fungi > Ascomycetes > Dothideomycetes)
Genes are placed on KEGG's reference pathway by orthology. The organism may not use every step.
Class: Metabolism > Carbohydrate metabolism

## Inositol phosphate metabolism, PI=> PIP2 => Ins(1,4,5)P3 => Ins(1,3,4,5)P4 (module M00130, partly present)
Step 1: 1-Phosphatidyl-D-myo-inositol => 1-Phosphatidyl-1D-myo-inositol 4-phosphate. ATP + 1-Phosphatidyl-D-myo-inositol <=> ADP + 1-Phosphatidyl-1D-myo-inositol 4-phosphate (R03361, EC 2.7.1.67). Catalysed by phosphatidylinositol 4-kinase A: EKO05_0008342; phosphatidylinositol 4-kinase type 2: EKO05_0000943; phosphatidylinositol 4-kinase B: EKO05_0011359.
Step 2: 1-Phosphatidyl-1D-myo-inositol 4-phosphate => 1-Phosphatidyl-D-myo-inositol 4,5-bisphosphate. ATP + 1-Phosphatidyl-1D-myo-inositol 4-phosphate <=> ADP + 1-Phosphatidyl-D-myo-inositol 4,5-bisphosphate (R03469, EC 2.7.1.68). Catalysed by 1-phosphatidylinositol-4-phosphate 5-kinase: EKO05_0009758.
Step 3: 1-Phosphatidyl-D-myo-inositol 4,5-bisphosphate => D-myo-Inositol 1,4,5-trisphosphate. 1-Phosphatidyl-D-myo-inositol 4,5-bisphosphate + H2O <=> D-myo-Inositol 1,4,5-trisphosphate + 1,2-Diacyl-sn-glycerol (R03435, EC 3.1.4.11). Catalysed by phosphatidylinositol phospholipase C, delta: EKO05_0007786.
Step 4: D-myo-Inositol 1,4,5-trisphosphate => 1D-myo-Inositol 1,3,4,5-tetrakisphosphate. Reaction R03433. No gene is listed for this step.

## Further reactions
- 1D-myo-Inositol 3-phosphate => myo-Inositol. 1D-myo-Inositol 3-phosphate + H2O <=> myo-Inositol + Orthophosphate (R01187, EC 3.1.3.25). Catalysed by myo-inositol-1(or 4)-monophosphatase: EKO05_0000832, EKO05_0004846.
- 1D-myo-Inositol 1,3,4,6-tetrakisphosphate => 1D-myo-Inositol 1,3,4,5,6-pentakisphosphate. ATP + 1D-myo-Inositol 1,3,4,6-tetrakisphosphate <=> ADP + 1D-myo-Inositol 1,3,4,5,6-pentakisphosphate (R03478, EC 2.7.1.140). Catalysed by inositol-polyphosphate multikinase: EKO05_0009339.
- 1D-myo-Inositol 1,3,4,5,6-pentakisphosphate => Phytic acid. Phytic acid + ADP <=> 1D-myo-Inositol 1,3,4,5,6-pentakisphosphate + ATP (R05202, EC 2.7.1.158). Catalysed by inositol-pentakisphosphate 2-kinase: EKO05_0000324.
- 1-Phosphatidyl-D-myo-inositol => Inositol 1-phosphate. 1-Phosphatidyl-D-myo-inositol + H2O <=> Inositol 1-phosphate + 1,2-Diacyl-sn-glycerol (R03332, EC 3.1.4.11, 4.6.1.13). Catalysed by 1-phosphatidylinositol phosphodiesterase: EKO05_0001635; phosphatidylinositol phospholipase C, delta: EKO05_0007786.
- Inositol 1-phosphate => myo-Inositol. Inositol 1-phosphate + H2O <=> myo-Inositol + Orthophosphate (R01185, EC 3.1.3.25). Catalysed by myo-inositol-1(or 4)-monophosphatase: EKO05_0000832, EKO05_0004846.
- myo-Inositol <=> 2,4,6/3,5-Pentahydroxycyclohexanone. myo-Inositol + NAD+ <=> 2,4,6/3,5-Pentahydroxycyclohexanone + NADH + H+ (R01183, EC 1.1.1.18). Catalysed by myo-inositol 2-dehydrogenase / D-chiro-inositol 1-dehydrogenase: EKO05_0006323, EKO05_0008254.
- 3-Oxopropanoate => Acetyl-CoA. 3-Oxopropanoate + CoA + NAD+ <=> Acetyl-CoA + CO2 + NADH + H+ (R00705, EC 1.2.1.18, 1.2.1.27). Catalysed by malonate-semialdehyde dehydrogenase (acetylating) / methylmalonate-semialdehyde dehydrogenase: EKO05_0001970.
- 3-Oxopropanoate => Acetyl-CoA. 3-Oxopropanoate + CoA + NADP+ <=> Acetyl-CoA + CO2 + NADPH + H+ (R00706, EC 1.2.1.18). Catalysed by malonate-semialdehyde dehydrogenase (acetylating) / methylmalonate-semialdehyde dehydrogenase: EKO05_0001970.
- Glycerone phosphate => D-Glyceraldehyde 3-phosphate. D-Glyceraldehyde 3-phosphate <=> Glycerone phosphate (R01015, EC 5.3.1.1). Catalysed by triosephosphate isomerase (TIM): EKO05_0005231, EKO05_0011103.
- myo-Inositol => D-Glucuronate. myo-Inositol + Oxygen <=> D-Glucuronate + H2O (R01184, EC 1.13.99.1). Catalysed by inositol oxygenase: EKO05_0006327.
- myo-Inositol => 1-Phosphatidyl-D-myo-inositol. CDP-diacylglycerol + myo-Inositol <=> CMP + 1-Phosphatidyl-D-myo-inositol (R01802, EC 2.7.8.11). Catalysed by CDP-diacylglycerol--inositol 3-phosphatidyltransferase: EKO05_0006906.
- 1-Phosphatidyl-D-myo-inositol => 1-Phosphatidyl-1D-myo-inositol 3-phosphate. ATP + 1-Phosphatidyl-D-myo-inositol <=> ADP + 1-Phosphatidyl-1D-myo-inositol 3-phosphate (R03362, EC 2.7.1.137). Catalysed by phosphatidylinositol 3-kinase: EKO05_0011506.
- 1-Phosphatidyl-D-myo-inositol 4,5-bisphosphate => 1-Phosphatidyl-1D-myo-inositol 4-phosphate. 1-Phosphatidyl-D-myo-inositol 4,5-bisphosphate + H2O <=> 1-Phosphatidyl-1D-myo-inositol 4-phosphate + Orthophosphate (R04404, EC 3.1.3.36). Catalysed by inositol polyphosphate 5-phosphatase INPP5B/F: EKO05_0003146; synaptojanin: EKO05_0008195.
- 1-Phosphatidyl-1D-myo-inositol 3-phosphate => 1-Phosphatidyl-1D-myo-inositol 3,5-bisphosphate. ATP + 1-Phosphatidyl-1D-myo-inositol 3-phosphate <=> ADP + 1-Phosphatidyl-1D-myo-inositol 3,5-bisphosphate (R05802, EC 2.7.1.150). Catalysed by 1-phosphatidylinositol-3-phosphate 5-kinase: EKO05_0004108.
- 1-Phosphatidyl-1D-myo-inositol 3,5-bisphosphate => 1-Phosphatidyl-1D-myo-inositol 5-phosphate. 1-Phosphatidyl-1D-myo-inositol 3,5-bisphosphate + H2O <=> 1-Phosphatidyl-1D-myo-inositol 5-phosphate + Orthophosphate (R10928, EC 3.1.3.95). Catalysed by myotubularin-related protein 6/7/8: EKO05_0003377.
- Phosphatidylinositol-3,4,5-trisphosphate => 1-Phosphatidyl-1D-myo-inositol 3,4-bisphosphate. Phosphatidylinositol-3,4,5-trisphosphate + H2O <=> 1-Phosphatidyl-1D-myo-inositol 3,4-bisphosphate + Orthophosphate (R09827, EC 3.1.3.36). Catalysed by inositol polyphosphate 5-phosphatase INPP5B/F: EKO05_0003146; synaptojanin: EKO05_0008195.
- 1-Phosphatidyl-1D-myo-inositol 3,5-bisphosphate => 1-Phosphatidyl-1D-myo-inositol 3-phosphate. 1-Phosphatidyl-1D-myo-inositol 3,5-bisphosphate + H2O <=> 1-Phosphatidyl-1D-myo-inositol 3-phosphate + Orthophosphate (R12124, EC 3.1.3.-). Catalysed by phosphatidylinositol 3,5-bisphosphate 5-phosphatase: EKO05_0009028.
- 1-Phosphatidyl-1D-myo-inositol 4-phosphate => 1-Phosphatidyl-D-myo-inositol. 1-Phosphatidyl-1D-myo-inositol 4-phosphate + H2O <=> 1-Phosphatidyl-D-myo-inositol + Orthophosphate (R11680, EC 3.1.3.-). Catalysed by phosphatidylinositol 4-phosphatase: EKO05_0004011.
- myo-Inositol 4-phosphate => myo-Inositol. myo-Inositol 4-phosphate + H2O <=> myo-Inositol + Orthophosphate (R01186, EC 3.1.3.25). Catalysed by myo-inositol-1(or 4)-monophosphatase: EKO05_0000832, EKO05_0004846.
- D-myo-Inositol 1,4,5-trisphosphate => 1D-myo-Inositol 1,4,5,6-tetrakisphosphate. ATP + D-myo-Inositol 1,4,5-trisphosphate <=> ADP + 1D-myo-Inositol 1,4,5,6-tetrakisphosphate (R05800, EC 2.7.1.151). Catalysed by inositol-polyphosphate multikinase: EKO05_0009339.
- 1D-myo-Inositol 1,4,5,6-tetrakisphosphate => 1D-myo-Inositol 1,3,4,5,6-pentakisphosphate. ATP + 1D-myo-Inositol 1,4,5,6-tetrakisphosphate <=> ADP + 1D-myo-Inositol 1,3,4,5,6-pentakisphosphate (R05801, EC 2.7.1.151). Catalysed by inositol-polyphosphate multikinase: EKO05_0009339.
- Phytic acid => D-myo-Inositol 1,2,4,5,6-pentakisphosphate. Phytic acid + H2O <=> D-myo-Inositol 1,2,4,5,6-pentakisphosphate + Orthophosphate (R03371, EC 3.1.3.8). Catalysed by 3-phytase: EKO05_0009909.
- Phytic acid => 1-Diphosinositol pentakisphosphate. ATP + Phytic acid <=> ADP + 1-Diphosinositol pentakisphosphate (R05799, EC 2.7.4.24). Catalysed by inositol-hexakisphosphate/diphosphoinositol-pentakisphosphate 1-kinase: EKO05_0004723.
- 1-Diphosinositol pentakisphosphate => 1D-myo-Inositol 1,5-bis(diphosphate) 2,3,4,6-tetrakisphosphate. ATP + 1-Diphosinositol pentakisphosphate <=> ADP + 1D-myo-Inositol 1,5-bis(diphosphate) 2,3,4,6-tetrakisphosphate (R10548, EC 2.7.4.21). Catalysed by inositol-hexakisphosphate 5-kinase: EKO05_0001527.
- Phytic acid => 5-PP-InsP5. ATP + Phytic acid <=> ADP + 5-PP-InsP5 (R09087, EC 2.7.4.21). Catalysed by inositol-hexakisphosphate 5-kinase: EKO05_0001527.
- 5-PP-InsP5 => 1D-myo-Inositol 1,5-bis(diphosphate) 2,3,4,6-tetrakisphosphate. ATP + 5-PP-InsP5 <=> ADP + 1D-myo-Inositol 1,5-bis(diphosphate) 2,3,4,6-tetrakisphosphate (R08964, EC 2.7.4.24). Catalysed by inositol-hexakisphosphate/diphosphoinositol-pentakisphosphate 1-kinase: EKO05_0004723.
- D-Glucose 6-phosphate <=> 1D-myo-Inositol 3-phosphate (R07324, EC 5.5.1.4). Catalysed by myo-inositol-1-phosphate synthase: EKO05_0005391.
- 1D-chiro-Inositol <=> 1-Keto-D-chiro-inositol. 1D-chiro-Inositol + NAD+ <=> 1-Keto-D-chiro-inositol + NADH + H+ (R09951, EC 1.1.1.369). Catalysed by myo-inositol 2-dehydrogenase / D-chiro-inositol 1-dehydrogenase: EKO05_0006323, EKO05_0008254.
